Organism: Magnolia biondii
Source: MapMan bin assignment (PLAZA 5.0)

Genes assigned to this bin (1):
- MBI18_g09768_MAGBIO

MapMan bin: DNA damage response > mismatch repair (MMR) > MSH2-x mismatch repair heterodimer components > component MSH3
Identifier: 14.7.1.2
Parent bin: DNA damage response > mismatch repair (MMR) > MSH2-x mismatch repair heterodimer components
